Organism: Methylophaga sulfidovorans. Proteins placed by automatic annotation (unreviewed entries).

Sub-pathway: UDP-N-acetyl-alpha-D-glucosamine from N-acetyl-alpha-D-glucosamine 1-phosphate
Step 1 of 1: UDP-N-acetylglucosamine diphosphorylase (EC 2.7.7.23); glucosamine-1-phosphate N-acetyltransferase (EC 2.3.1.157). Genes: glmU (SAMN04488079_10444, A0A1I3W5M3)
  N-acetyl-alpha-D-glucosamine 1-phosphate + UTP + H(+) = UDP-N-acetyl-alpha-D-glucosamine + diphosphate [RHEA:13509]
  alpha-D-glucosamine 1-phosphate + acetyl-CoA = N-acetyl-alpha-D-glucosamine 1-phosphate + CoA + H(+) [RHEA:13725]

Pathway: UDP-N-acetyl-alpha-D-glucosamine biosynthesis (nucleotide-sugar biosynthesis) in Methylophaga sulfidovorans.
